# Vitamin B6 metabolism - Streptococcus porcinus
KEGG pathway spoc00750
Organism: Streptococcus porcinus (Prokaryotes > Bacteria > Bacilli > Streptococcus)
Derived from the reference map by orthology, which does not show that the pathway is active here.
Class: Metabolism > Metabolism of cofactors and vitamins

Reactions
* 2-Oxo-3-hydroxy-4-phosphobutanoate <=> O-Phospho-4-hydroxy-L-threonine. O-Phospho-4-hydroxy-L-threonine + 2-Oxoglutarate <=> 2-Oxo-3-hydroxy-4-phosphobutanoate + L-Glutamate (R05085, EC 2.6.1.52). Catalysed by phosphoserine aminotransferase: serC (NCTC10925_01404).
* O-Phospho-4-hydroxy-L-threonine => 4-Hydroxy-L-threonine. O-Phospho-4-hydroxy-L-threonine + H2O <=> 4-Hydroxy-L-threonine + Orthophosphate (R05086, EC 4.2.3.1). Catalysed by threonine synthase: thrC (NCTC10925_00068).
* Pyridoxal => Pyridoxal phosphate. ATP + Pyridoxal <=> ADP + Pyridoxal phosphate (R00174, EC 2.7.1.35). Catalysed by pyridoxine kinase: pdxK (NCTC10925_00380).
* Pyridoxine => Pyridoxine phosphate. ATP + Pyridoxine <=> ADP + Pyridoxine phosphate (R01909, EC 2.7.1.35). Catalysed by pyridoxine kinase: pdxK.
* Pyridoxamine => Pyridoxamine phosphate. ATP + Pyridoxamine <=> ADP + Pyridoxamine phosphate (R02493, EC 2.7.1.35). Catalysed by pyridoxine kinase: pdxK.
